Organism: Methyloprofundus sp., genome GCA_016592635.1 (Gammaproteobacteria); 10 of 11 orthologous groups of one pathway present.

- PrsA, Phosphoribosylpyrophosphate synthetase (COG0462; EC 2.7.6.1): methR_P2143 (BCG64370.1, 291 aa), methR_P3507 (BCG65658.1, 322 aa)
  D-ribose 5-phosphate + ATP = 5-phospho-alpha-D-ribose 1-diphosphate + AMP + H(+)
- HisG, ATP phosphoribosyltransferase (COG0040; EC 2.4.2.17): methR_P0766 (BCG63075.1, 208 aa)
  1-(5-phospho-beta-D-ribosyl)-ATP + diphosphate = 5-phospho-alpha-D-ribose 1-diphosphate + ATP
- HisI2, Phosphoribosyl-ATP pyrophosphohydrolase (COG0140; EC 3.6.1.31): methR_P3366 (BCG65521.1, 105 aa)
  1-(5-phospho-beta-D-ribosyl)-ATP + H2O = 1-(5-phospho-beta-D-ribosyl)-5'-AMP + diphosphate + H(+)
- HisI1, Phosphoribosyl-AMP cyclohydrolase (COG0139; EC 3.5.4.19): methR_P3367 (BCG65522.1, 130 aa)
  1-(5-phospho-beta-D-ribosyl)-5'-AMP + H2O = 1-(5-phospho-beta-D-ribosyl)-5-[(5-phospho-beta-D-ribosylamino)methylideneamino]imidazole-4-carboxamide
- HisA, Phosphoribosylformimino-5-aminoimidazole carboxamide ribonucleotide (ProFAR) isomerase (COG0106; EC 5.3.1.16): methR_P3369 (BCG65524.1, 244 aa)
  1-(5-phospho-beta-D-ribosyl)-5-[(5-phospho-beta-D-ribosylamino)methylideneamino]imidazole-4-carboxamide = 5-[(5-phospho-1-deoxy-D-ribulos-1-ylimino)methylamino]-1-(5-phospho-beta-D-ribosyl)imidazole-4-carboxamide
- HisF, Imidazole glycerol-phosphate, synthase subunit (COG0107; EC 4.3.2.10): methR_P3368 (BCG65523.1, 258 aa)
  5-[(5-phospho-1-deoxy-D-ribulos-1-ylimino)methylamino]-1-(5-phospho-beta-D-ribosyl)imidazole-4-carboxamide + L-glutamine = D-erythro-1-(imidazol-4-yl)glycerol 3-phosphate + 5-amino-1-(5-phospho-beta-D-ribosyl)imidazole-4-carboxamide + L-glutamate + H(+)
- HisH, Imidazole glycerol-phosphate synthase, glutamine amidotransferase subunit (COG0118; EC 4.3.2.10): methR_P3370 (BCG65525.1, 213 aa)
  5-[(5-phospho-1-deoxy-D-ribulos-1-ylimino)methylamino]-1-(5-phospho-beta-D-ribosyl)imidazole-4-carboxamide + L-glutamine = D-erythro-1-(imidazol-4-yl)glycerol 3-phosphate + 5-amino-1-(5-phospho-beta-D-ribosyl)imidazole-4-carboxamide + L-glutamate + H(+)
- HisB2, Imidazole glycerol-phosphate dehydratase (COG0131; EC 4.2.1.19): methR_P3371 (BCG65526.1, 197 aa)
  D-erythro-1-(imidazol-4-yl)glycerol 3-phosphate = 3-(imidazol-4-yl)-2-oxopropyl phosphate + H2O
- HisB1/GmhB, Histidinol phosphatase, HAD superfamily (COG0241; EC 3.1.3.15): methR_P0084 (BCG62443.1, 181 aa), methR_P2384 (BCG64597.1, 175 aa)
  L-histidinol phosphate + H2O = L-histidinol + phosphate
- HisD, Histidinol dehydrogenase (COG0141; EC 1.1.1.23): methR_P0765 (BCG63074.1, 433 aa)
  L-histidinol + 2 NAD(+) + H2O = L-histidine + 2 NADH + 3 H(+)
Not found in this genome: HIS2 (COG1387)

Pathway or system: Histidine biosynthesis.
